Carbohydrate-active enzymes of one genome, by CAZy family (locus or protein name [GenBank protein]).
Glycoside Hydrolases (GH) in 170 proteins; GlycosylTransferases (GT) in 70 proteins; Polysaccharide Lyases (PL) in 7 proteins; Carbohydrate Esterases (CE) in 10 proteins; Carbohydrate-Binding Modules (CBM) in 25 proteins

GH1
  I6I99_12850 [QQT33396.1]
GH2
  I6I99_18795 [QQT29380.1]
  I6I99_27595 [QQT30990.1]
  I6I99_25235 [QQT30560.1]
  I6I99_01640 [QQT31303.1]
  I6I99_04630 [QQT33608.1]
  I6I99_19730 [QQT29554.1]
  I6I99_18265 [QQT29282.1]
  I6I99_17655 [QQT33732.1]
  I6I99_18825 [QQT29385.1]
  I6I99_08565 [QQT32592.1]
  I6I99_07610 [QQT32411.1]
  I6I99_18780 [QQT29377.1]
  I6I99_18005 [QQT29232.1]
GH2+CBM32
  I6I99_18110 [QQT29252.1]
GH2+CBMnc
  I6I99_27490 [QQT30975.1]
GH3
  I6I99_18010 [QQT29233.1]
  I6I99_07570 (BglX) [QQT32405.1]
  I6I99_02095 [QQT31386.1]
  I6I99_22330 [QQT30034.1]
  I6I99_24720 [QQT30465.1]
  I6I99_10670 [QQT32991.1]
GH5+CBM13
  I6I99_18600 [QQT29342.1]
GH10
  I6I99_18510 [QQT29327.1]
GH10+GH10+CBMnc
  I6I99_18595 [QQT29341.1]
GH13
  I6I99_14985 (TreZ) [QQT28666.1]
  I6I99_05960 [QQT32114.1]
GH13+GH77
  I6I99_14995 (TreY) [QQT28668.1]
GH15
  I6I99_12750 [QQT33376.1]
GH16
  I6I99_15775 [QQT28814.1]
  I6I99_19760 [QQT29560.1]
GH16+CBM16
  I6I99_03570 [QQT31653.1]
GH16+GH43
  I6I99_04625 [QQT31855.1]
GH18
  I6I99_21825 [QQT29942.1]
GH18+CE4+GT2
  I6I99_16670 [QQT28983.1]
GH20
  I6I99_03560 [QQT31651.1]
  I6I99_27600 [QQT30991.1]
  I6I99_27585 [QQT30988.1]
  I6I99_26405 [QQT30773.1]
  I6I99_01545 [QQT31284.1]
  I6I99_01870 [QQT31345.1]
  I6I99_18295 [QQT29288.1]
GH23
  I6I99_22740 [QQT30108.1]
GH23+CBM50+CBM50
  I6I99_22410 [QQT30048.1]
GH24
  I6I99_10860 [QQT33028.1]
GH25
  I6I99_21640 [QQT29915.1]
GH27
  I6I99_03515 [QQT31642.1]
GH28
  I6I99_23645 [QQT30270.1]
  I6I99_23655 [QQT30272.1]
  I6I99_23650 (fragment) [QQT30271.1]
GH29
  I6I99_05525 [QQT32033.1]
  I6I99_18650 [QQT29351.1]
  I6I99_11735 [QQT33193.1]
  I6I99_03190 [QQT31579.1]
  I6I99_05785 [QQT32081.1]
  I6I99_05725 [QQT32070.1]
  I6I99_18835 [QQT29387.1]
  I6I99_20590 [QQT29720.1]
  I6I99_17825 [QQT29197.1]
  I6I99_01905 [QQT33582.1]
  I6I99_07605 [QQT33634.1]
  I6I99_21470 [QQT29882.1]
  I6I99_05925 [QQT32107.1]
  I6I99_04430 [QQT31816.1]
  I6I99_10125 [QQT32891.1]
  I6I99_11315 [QQT33115.1]
  I6I99_02110 [QQT31388.1]
  I6I99_18880 [QQT29396.1]
  I6I99_27605 [QQT30992.1]
GH29+CBM32
  I6I99_24000 [QQT30336.1]
GH30
  I6I99_13755 [QQT33562.1]
  I6I99_00260 [QQT31047.1]
  I6I99_11545 [QQT33158.1]
GH31
  I6I99_08270 [QQT32537.1]
  I6I99_20350 [QQT29676.1]
  I6I99_08545 [QQT33641.1]
GH31+CBM32
  I6I99_20810 [QQT29761.1]
GH32
  I6I99_05910 [QQT32105.1]
  I6I99_05915 [QQT32106.1]
  I6I99_07400 [QQT32373.1]
GH33
  I6I99_02105 [QQT33586.1]
  I6I99_03565 [QQT31652.1]
GH35
  I6I99_18115 [QQT29253.1]
GH36
  I6I99_20285 [QQT29663.1]
  I6I99_20265 [QQT29659.1]
GH43
  I6I99_23715 [QQT30282.1]
  I6I99_11200 [QQT33093.1]
  I6I99_17645 [QQT33731.1]
  I6I99_17995 [QQT29230.1]
  I6I99_18505 [QQT29326.1]
  I6I99_18520 [QQT29329.1]
  I6I99_05835 [QQT32091.1]
GH43+CBM32
  I6I99_18685 [QQT29358.1]
GH43+CBM6
  I6I99_18530 [QQT29331.1]
GH43+CBM91
  I6I99_18535 [QQT33740.1]
  I6I99_18105 [QQT29251.1]
GH43+GH43
  I6I99_12825 [QQT33391.1]
  I6I99_18270 [QQT29283.1]
  I6I99_08980 [QQT32669.1]
GH51
  I6I99_23720 [QQT30283.1]
  I6I99_23725 [QQT33793.1]
GH55
  I6I99_27495 [QQT30976.1]
GH65
  I6I99_05970 [QQT32116.1]
GH67
  I6I99_18500 [QQT29325.1]
GH73
  I6I99_25855 [QQT30668.1]
GH73+CBM50
  I6I99_25850 [QQT30667.1]
GH76
  I6I99_23910 [QQT30319.1]
  I6I99_17695 [QQT29173.1]
GH78
  I6I99_04350 [QQT31800.1]
  I6I99_15695 [QQT28799.1]
GH88
  I6I99_00925 [QQT31170.1]
  I6I99_00950 [QQT33577.1]
  I6I99_07625 [QQT32413.1]
  I6I99_02030 [QQT31373.1]
GH92
  I6I99_07195 [QQT32334.1]
  I6I99_07200 [QQT32335.1]
  I6I99_02185 [QQT31402.1]
  I6I99_00165 [QQT31029.1]
  I6I99_07205 [QQT32336.1]
  I6I99_15945 [QQT28845.1]
  I6I99_05840 [QQT32092.1]
  I6I99_00155 [QQT31027.1]
  I6I99_00225 [QQT31040.1]
GH95
  I6I99_05845 [QQT32093.1]
  I6I99_18120 [QQT29254.1]
  I6I99_20270 [QQT29660.1]
  I6I99_23995 [QQT30335.1]
  I6I99_15995 [QQT28853.1]
  I6I99_00920 [QQT31169.1]
  I6I99_07615 [QQT32412.1]
  I6I99_20255 [QQT29657.1]
  I6I99_18540 [QQT29332.1]
GH97
  I6I99_06800 [QQT32266.1]
  I6I99_18090 [QQT29248.1]
GH105
  I6I99_04640 [QQT31857.1]
  I6I99_20355 [QQT33758.1]
GH106
  I6I99_23660 [QQT33791.1]
GH109
  I6I99_21565 [QQT29901.1]
  I6I99_01530 [QQT33581.1]
GH110
  I6I99_05810 [QQT32086.1]
GH116
  I6I99_18350 [QQT29299.1]
GH117
  I6I99_17990 (fragment) [QQT29229.1]
  I6I99_00440 [QQT31077.1]
GH120
  I6I99_18030 [QQT29236.1]
GH123
  I6I99_08300 [QQT32543.1]
GH125
  I6I99_16770 [QQT29001.1]
GH130
  I6I99_11970 [QQT33237.1]
  I6I99_16645 [QQT28978.1]
  I6I99_23850 [QQT30308.1]
GH136+CBM96
  I6I99_08945 [QQT32662.1]
GH142
  I6I99_09025 (fragment) [QQT32678.1]
  I6I99_09020 (fragment) [QQT32677.1]
GH144
  I6I99_07575 [QQT32406.1]
  I6I99_21440 [QQT29879.1]
GH146
  I6I99_27405 [QQT30958.1]
  I6I99_06805 [QQT32267.1]
GH154
  I6I99_00945 [QQT31174.1]
  I6I99_04645 [QQT31858.1]
  I6I99_18095 [QQT29249.1]
GH163
  I6I99_27215 [QQT30923.1]
  I6I99_12885 [QQT33403.1]
GH171
  I6I99_07165 [QQT33628.1]
GH177
  I6I99_13990 [QQT28480.1]
GH195
  I6I99_09070 [QQT32686.1]
  I6I99_05850 [QQT32094.1]
GT1
  I6I99_08670 [QQT32612.1]
  I6I99_08770 [QQT32631.1]
GT2
  I6I99_23070 [QQT30165.1]
  I6I99_21350 [QQT29863.1]
  I6I99_26870 [QQT30860.1]
  I6I99_12895 [QQT33405.1]
  I6I99_27300 [QQT30938.1]
  I6I99_09855 [QQT32837.1]
  I6I99_23065 [QQT30164.1]
  I6I99_26785 [QQT33827.1]
  I6I99_23085 [QQT30168.1]
  I6I99_27270 [QQT30933.1]
  I6I99_26765 [QQT30841.1]
  I6I99_24900 [QQT30500.1]
  I6I99_26645 [QQT30817.1]
  I6I99_08680 [QQT32614.1]
  I6I99_07980 [QQT32481.1]
  I6I99_27265 [QQT30932.1]
  I6I99_26450 [QQT30781.1]
  I6I99_16975 [QQT33726.1]
  I6I99_27305 [QQT30939.1]
  I6I99_27200 [QQT30920.1]
  I6I99_15740 [QQT28807.1]
  I6I99_24910 [QQT30502.1]
  I6I99_27285 [QQT30935.1]
  I6I99_12015 [QQT33674.1]
GT4
  I6I99_16650 [QQT28979.1]
  I6I99_26780 [QQT30844.1]
  I6I99_27275 [QQT30934.1]
  I6I99_26655 [QQT30819.1]
  I6I99_23045 [QQT30161.1]
  I6I99_16425 [QQT28938.1]
  I6I99_15035 [QQT28676.1]
  I6I99_23080 [QQT30167.1]
  I6I99_02805 (BshA) [QQT31516.1]
  I6I99_23235 [QQT30196.1]
  I6I99_16970 [QQT29040.1]
  I6I99_23075 [QQT30166.1]
  I6I99_16435 [QQT28940.1]
  I6I99_26665 [QQT30821.1]
  I6I99_26885 [QQT30863.1]
  I6I99_23050 [QQT33785.1]
  I6I99_26910 (fragment) [QQT30868.1]
  I6I99_26660 [QQT30820.1]
  I6I99_11470 [QQT33144.1]
GT5
  I6I99_23555 (fragment) [QQT30253.1]
  I6I99_08280 [QQT32539.1]
GT14
  I6I99_26635 [QQT30815.1]
GT19
  I6I99_17225 (LpxB) [QQT29089.1]
GT20
  I6I99_14840 (GgpS) [QQT28639.1]
  I6I99_12745 [QQT33375.1]
GT28
  I6I99_03755 (MurG) [QQT31687.1]
GT30
  I6I99_00425 [QQT31076.1]
GT32
  I6I99_26630 [QQT30814.1]
  I6I99_23060 [QQT30163.1]
GT51
  I6I99_02280 (MtgA) [QQT31421.1]
  I6I99_23545 [QQT30251.1]
  I6I99_17145 [QQT29073.1]
  I6I99_24345 [QQT30398.1]
GT101
  I6I99_26640 [QQT30816.1]
GT119
  I6I99_03750 [QQT31686.1]
  I6I99_21010 (RodA) [QQT29796.1]
GT129
  I6I99_26650 [QQT30818.1]
GTnc
  I6I99_02360 [QQT31435.1]
  I6I99_26875 [QQT30861.1]
  I6I99_25185 [QQT30551.1]
  I6I99_26770 [QQT30842.1]
  I6I99_01155 [QQT33579.1]
  I6I99_23040 [QQT30160.1]
PL6
  I6I99_20330 [QQT29672.1]
PL8
  I6I99_02025 [QQT31372.1]
PL21
  I6I99_07685 [QQT32425.1]
PL33
  I6I99_02035 [QQT31374.1]
PL38
  I6I99_13750 [QQT33561.1]
  I6I99_07620 [QQT33635.1]
PL42
  I6I99_04650 [QQT31859.1]
CE4
  I6I99_08000 [QQT32485.1]
CE6
  I6I99_18605 [QQT33743.1]
CE7
  I6I99_23625 [QQT30266.1]
CE9
  I6I99_24580 (NagA) [QQT30438.1]
CE11
  I6I99_00385 [QQT31068.1]
CE20
  I6I99_20260 [QQT29658.1]
  I6I99_18525 [QQT29330.1]
  I6I99_03550 [QQT31649.1]
CEnc
  I6I99_09430 [QQT32756.1]
CBM32
  I6I99_03215 [QQT31584.1]
  I6I99_25210 [QQT30555.1]
  I6I99_13355 [QQT33487.1]
  I6I99_18130 [QQT29256.1]
  I6I99_00180 [QQT31032.1]
CBM48+GH13
  I6I99_14990 (GlgX) [QQT28667.1]
  I6I99_08275 (GlgB) [QQT32538.1]
CBM50+CBM50
  I6I99_17195 [QQT29083.1]
CBM98+CBM48+GH13
  I6I99_05940 [QQT32110.1]
CBMnc
  I6I99_09115 [QQT32694.1]

This is Sphingobacterium multivorum FDAARGOS_1142.